# Peptidoglycan biosynthesis - Shewanella rhizosphaerae
KEGG pathway srhs00550
Organism: Shewanella rhizosphaerae (Prokaryotes > Bacteria > other Gammaproteobacteria > Shewanella)
Projected from a reference pathway through KEGG orthologs, so not all of it need apply to this organism.
Class: Metabolism > Glycan biosynthesis and metabolism

Peptidoglycan is a macromolecule made of long aminosugar strands cross-linked by short peptides. It forms the cell wall in bacteria surrounding the cytoplasmic membrane. The glycan strands are typically comprised of repeating N-acetylglucosamine (GlcNAc) and N-acetylmuramic acid (MurNAc) disaccharides. Each MurNAc is linked to a peptide of three to five amino acid residues. Disaccharide subunits are first assembled on the cytoplasmic side of the bacterial membrane on a polyisoprenoid anchor (lipid I and II). Polymerization of disaccharide subunits by transglycosylases and cross-linking of glycan strands by transpeptidases occur on the other side of the membrane. Bacterial cell wall biosynthesis inhibitors form a major class of antibiotics.

## Reactions
* UDP-N-acetyl-alpha-D-glucosamine => UDP-N-acetyl-3-(1-carboxyvinyl)-D-glucosamine. Phosphoenolpyruvate + UDP-N-acetyl-alpha-D-glucosamine <=> UDP-N-acetyl-3-(1-carboxyvinyl)-D-glucosamine + Orthophosphate (R00660, EC 2.5.1.7). Catalysed by UDP-N-acetylglucosamine 1-carboxyvinyltransferase: murA (K0I63_17030).
* UDP-N-acetyl-3-(1-carboxyvinyl)-D-glucosamine => UDP-N-acetylmuramate. UDP-N-acetylmuramate + NAD+ <=> UDP-N-acetyl-3-(1-carboxyvinyl)-D-glucosamine + NADH + H+ (R03191, EC 1.3.1.98). Catalysed by UDP-N-acetylmuramate dehydrogenase: murB (K0I63_00735).
* UDP-N-acetylmuramate => UDP-N-acetylmuramoyl-L-alanine. ATP + UDP-N-acetylmuramate + L-Alanine <=> ADP + Orthophosphate + UDP-N-acetylmuramoyl-L-alanine (R03193, EC 6.3.2.8). Catalysed by UDP-N-acetylmuramate--alanine ligase: murC (K0I63_17865).
* UDP-N-acetylmuramoyl-L-alanine => UDP-N-acetylmuramoyl-L-alanyl-D-glutamate. ATP + UDP-N-acetylmuramoyl-L-alanine + D-Glutamate <=> ADP + Orthophosphate + UDP-N-acetylmuramoyl-L-alanyl-D-glutamate (R02783, EC 6.3.2.9). Catalysed by UDP-N-acetylmuramoylalanine--D-glutamate ligase: murD (K0I63_17880).
* UDP-N-acetylmuramoyl-L-alanyl-gamma-D-glutamyl-L-lysine + D-Alanyl-D-alanine => UDPMurNAc(oyl-L-Ala-D-gamma-Glu-L-Lys-D-Ala-D-Ala). ATP + UDP-N-acetylmuramoyl-L-alanyl-gamma-D-glutamyl-L-lysine + D-Alanyl-D-alanine <=> ADP + Orthophosphate + UDPMurNAc(oyl-L-Ala-D-gamma-Glu-L-Lys-D-Ala-D-Ala) (R04573, EC 6.3.2.10). Catalysed by UDP-N-acetylmuramoyl-tripeptide--D-alanyl-D-alanine ligase: murF (K0I63_17890).
* UDPMurNAc(oyl-L-Ala-D-gamma-Glu-L-Lys-D-Ala-D-Ala) + di-trans,poly-cis-Undecaprenyl phosphate => MurAc(oyl-L-Ala-D-gamma-Glu-L-Lys-D-Ala-D-Ala)-diphospho-undecaprenol. UDPMurNAc(oyl-L-Ala-D-gamma-Glu-L-Lys-D-Ala-D-Ala) + di-trans,poly-cis-Undecaprenyl phosphate <=> UMP + MurAc(oyl-L-Ala-D-gamma-Glu-L-Lys-D-Ala-D-Ala)-diphospho-undecaprenol (R05629, EC 2.7.8.13). Catalysed by phospho-N-acetylmuramoyl-pentapeptide-transferase: mraY (K0I63_17885).
* MurAc(oyl-L-Ala-D-gamma-Glu-L-Lys-D-Ala-D-Ala)-diphospho-undecaprenol => Undecaprenyl-diphospho-N-acetylmuramoyl-(N-acetylglucosamine)-L-alanyl-gamma-D-glutamyl-L-lysyl-D-alanyl-D-alanine. MurAc(oyl-L-Ala-D-gamma-Glu-L-Lys-D-Ala-D-Ala)-diphospho-undecaprenol + UDP-N-acetyl-alpha-D-glucosamine <=> Undecaprenyl-diphospho-N-acetylmuramoyl-(N-acetylglucosamine)-L-alanyl-gamma-D-glutamyl-L-lysyl-D-alanyl-D-alanine + UDP (R05662, EC 2.4.1.227). Catalysed by UDP-N-acetylglucosamine--N-acetylmuramyl-(pentapeptide) pyrophosphoryl-undecaprenol N-acetylglucosamine transferase: murG (K0I63_17870).
* UDP-N-acetylmuramoyl-L-alanyl-D-glutamate => UDP-N-acetylmuramoyl-L-alanyl-gamma-D-glutamyl-meso-2,6-diaminopimelate. ATP + UDP-N-acetylmuramoyl-L-alanyl-D-glutamate + meso-2,6-Diaminoheptanedioate <=> ADP + Orthophosphate + UDP-N-acetylmuramoyl-L-alanyl-gamma-D-glutamyl-meso-2,6-diaminopimelate (R02788, EC 6.3.2.13). Catalysed by UDP-N-acetylmuramoyl-L-alanyl-D-glutamate--2,6-diaminopimelate ligase: murE (K0I63_17895).
* UDP-N-acetylmuramoyl-L-alanyl-gamma-D-glutamyl-meso-2,6-diaminopimelate + D-Alanyl-D-alanine => UDP-N-acetylmuramoyl-L-alanyl-D-glutamyl-6-carboxy-L-lysyl-D-alanyl-D-alanine. ATP + UDP-N-acetylmuramoyl-L-alanyl-gamma-D-glutamyl-meso-2,6-diaminopimelate + D-Alanyl-D-alanine <=> ADP + Orthophosphate + UDP-N-acetylmuramoyl-L-alanyl-D-glutamyl-6-carboxy-L-lysyl-D-alanyl-D-alanine (R04617, EC 6.3.2.10). Catalysed by UDP-N-acetylmuramoyl-tripeptide--D-alanyl-D-alanine ligase: murF.
* UDP-N-acetylmuramoyl-L-alanyl-D-glutamyl-6-carboxy-L-lysyl-D-alanyl-D-alanine + di-trans,poly-cis-Undecaprenyl phosphate => Undecaprenyl-diphospho-N-acetylmuramoyl-L-alanyl-D-glutamyl-meso-2,6-diaminopimeloyl-D-alanyl-D-alanine. UDP-N-acetylmuramoyl-L-alanyl-D-glutamyl-6-carboxy-L-lysyl-D-alanyl-D-alanine + di-trans,poly-cis-Undecaprenyl phosphate <=> UMP + Undecaprenyl-diphospho-N-acetylmuramoyl-L-alanyl-D-glutamyl-meso-2,6-diaminopimeloyl-D-alanyl-D-alanine (R05630, EC 2.7.8.13). Catalysed by phospho-N-acetylmuramoyl-pentapeptide-transferase: mraY.
* Undecaprenyl-diphospho-N-acetylmuramoyl-L-alanyl-D-glutamyl-meso-2,6-diaminopimeloyl-D-alanyl-D-alanine => Undecaprenyl-diphospho-N-acetylmuramoyl-(N-acetylglucosamine)-L-alanyl-D-glutamyl-meso-2,6-diaminopimeloyl-D-alanyl-D-alanine. Undecaprenyl-diphospho-N-acetylmuramoyl-L-alanyl-D-glutamyl-meso-2,6-diaminopimeloyl-D-alanyl-D-alanine + UDP-N-acetyl-alpha-D-glucosamine <=> Undecaprenyl-diphospho-N-acetylmuramoyl-(N-acetylglucosamine)-L-alanyl-D-glutamyl-meso-2,6-diaminopimeloyl-D-alanyl-D-alanine + UDP (R05032, EC 2.4.1.227). Catalysed by UDP-N-acetylglucosamine--N-acetylmuramyl-(pentapeptide) pyrophosphoryl-undecaprenol N-acetylglucosamine transferase: murG.
* UDP-N-acetyl-3-(1-carboxyvinyl)-D-glucosamine => UDP-N-acetylmuramate. UDP-N-acetylmuramate + NADP+ <=> UDP-N-acetyl-3-(1-carboxyvinyl)-D-glucosamine + NADPH + H+ (R03192, EC 1.3.1.98). Catalysed by UDP-N-acetylmuramate dehydrogenase: murB.
* D-Alanine <=> D-Alanyl-D-alanine. ATP + 2 D-Alanine <=> ADP + Orthophosphate + D-Alanyl-D-alanine (R01150, EC 6.3.2.4). Catalysed by D-alanine-D-alanine ligase: K0I63_11070.
* trans,trans-Farnesyl diphosphate => di-trans,poly-cis-Undecaprenyl diphosphate. trans,trans-Farnesyl diphosphate + 8 Isopentenyl diphosphate <=> di-trans,poly-cis-Undecaprenyl diphosphate + 8 Diphosphate (R06447, EC 2.5.1.31). Catalysed by undecaprenyl diphosphate synthase: K0I63_13615.
* di-trans,poly-cis-Undecaprenyl diphosphate => di-trans,poly-cis-Undecaprenyl phosphate. di-trans,poly-cis-Undecaprenyl diphosphate + H2O <=> di-trans,poly-cis-Undecaprenyl phosphate + Orthophosphate (R05627, EC 3.6.1.27). Catalysed by undecaprenyl-diphosphatase: K0I63_05095; undecaprenyl-diphosphatase: K0I63_17390.

## Other genes on the map
* K0I63_01100: PBP1A family penicillin-binding protein [K05366; EC 2.4.99.28, 3.4.16.4]
* mrcB (K0I63_16150): penicillin-binding protein 1B [K05365; EC 2.4.99.28, 3.4.16.4]
* ftsW (K0I63_17875): cell division protein FtsW [K03588; EC 2.4.99.28]
* rodA (K0I63_15220): rod shape-determining protein RodA [K05837; EC 2.4.99.28]
* mrdA (K0I63_15215): penicillin-binding protein 2 [K05515; EC 3.4.16.4]
* K0I63_17900: peptidoglycan glycosyltransferase FtsI [K03587; EC 3.4.16.4]
* K0I63_15235: serine hydrolase [K07258; EC 3.4.16.4]
* dacB (K0I63_10135): D-alanyl-D-alanine carboxypeptidase/D-alanyl-D-alanine-endopeptidase [K07259; EC 3.4.16.4, 3.4.21.-]
